Pyruvate metabolism in Methanobrevibacter gottschalkii
Subsystem of Methanobrevibacter gottschalkii (mohammadrezazargar/cowmunity1.0), a genome-scale metabolic model of Methanobrevibacter gottschalkii. It holds 4 reactions and 2 genes.
The model file names no subsystems; reactions are grouped by the subsystem or pathway that their identifiers have in BiGG, VMH, KEGG or MetaCyc, so a group may be only a fragment of its pathway.

1. (S)-lactaldehyde:NAD+ oxidoreductase, EC 1.2.1.-, 1.2.1.21, 1.2.1.22
   H2O + NAD + L-Lactaldehyde <-> NADH + 2 H+ + L-Lactate  (cytosol_0)

2. (S)-Lactate:ferricytochrome-c 2-oxidoreductase, EC 1.1.2.3
   2 Cytochrome c3+ + L-Lactate <-> Pyruvate + 2 H+ + 2 Cytochrome c2+  (cytosol_0)

3. ATP:pyruvate,water phosphotransferase, EC 2.7.9.2
   H2O + ATP + Pyruvate -> Phosphate + AMP + Phosphoenolpyruvate + 3 H+  (cytosol_0)
   Genes: fig|190974.3.peg.1596

4. (S)-lactate acetaldehyde-lyase (formate-forming), EC 4.1.2.36
   L-Lactate <-> Formate + Acetaldehyde  (cytosol_0)
   Genes: fig|190974.3.peg.731

Genes: fig|190974.3.peg.1596, fig|190974.3.peg.731